EMBL GEMs Paracoccus tibetensis CGMCC 1 8925: Aromatic Compounds Degradation, B Ketoadipate pathway
Organism: Paracoccus tibetensis CGMCC 1 8925
16 reactions and 12 genes.
The model file names no subsystems; reactions are grouped by the subsystem or pathway that their identifiers have in BiGG, VMH, KEGG or MetaCyc, so a group may be only a fragment of its pathway.

- 4-Hydroxybenzoate + H+ + Nicotinamide adenine dinucleotide phosphate - reduced + O2 => H2O + Nicotinamide adenine dinucleotide phosphate + 3,4-Dihydroxybenzoate in the cytosol. 4 hydroxybenzoate NADPHoxygen oxidoreductase  3 hydroxylating (EC 1.14.13.33), encoded by WP_090740154.1.
- O2 + 3,4-Dihydroxybenzoate => 2 H+ + Cis,cis-Butadiene-1,2,4-tricarboxylate in the cytosol. Protocatechuate 3 4 dioxygenase (EC 1.13.11.3), encoded by WP_090740160.1 and WP_090740162.1.
- H+ + Cis,cis-Butadiene-1,2,4-tricarboxylate => 4-Carboxymuconolactone in the cytosol. MUCCY kt (EC 5.5.1.2), encoded by WP_090740157.1.
- H+ + 4-Carboxymuconolactone => CO2 + 5-Oxo-4,5-dihydrofuran-2-acetate in the cytosol. 4CMLCL kt (EC 4.1.1.44), encoded by WP_090740163.1.
- H2O + 5-Oxo-4,5-dihydrofuran-2-acetate => H+ + 3-Oxoadipate in the cytosol. 3-oxoadipate enol-lactone hydrolase (EC 3.1.1.24), encoded by WP_090740165.1.
- Succinyl-CoA + 3-Oxoadipate => 3-Oxoadipyl-CoA + Succinate in the cytosol. 3-oxoadipate CoA-transferase (EC 2.8.3.6), no gene assigned.
- H+ + Nicotinamide adenine dinucleotide - reduced + O2 + Benzoate => Nicotinamide adenine dinucleotide + Cis-1,2-Dihydroxycyclohexa-3,5-diene-1-carboxylate in the cytosol. Benzoate 1,2-dioxygenase (EC 1.14.12.10), no gene assigned.
- Nicotinamide adenine dinucleotide + Cis-1,2-Dihydroxycyclohexa-3,5-diene-1-carboxylate => CO2 + Nicotinamide adenine dinucleotide - reduced + Catechol in the cytosol. 1,2-dihydrodihydroxybenzoate dehydrogenase (EC 1.3.1.25), encoded by WP_090744275.1.
- ATP + Coenzyme A + 3,4-Dihydroxy-trans-cinnamate => AMP + Diphosphate + Caffeoyl-CoA in the cytosol. Feruloyl coenzyme A synthetase  AMP forming (EC 6.2.1.12), encoded by WP_090740179.1.
- H2O + Caffeoyl-CoA => Acetyl-CoA + 3,4-dihydroxybenzaldehyde in the cytosol. Enoyl CoA hydratasealdolase, no gene assigned.
- H2O + Nicotinamide adenine dinucleotide + 3,4-dihydroxybenzaldehyde => 2 H+ + Nicotinamide adenine dinucleotide - reduced + 3,4-Dihydroxybenzoate in the cytosol. VNDH 3, encoded by WP_090744051.1.
- 3-Dehydroshikimate => H2O + 3,4-Dihydroxybenzoate in the cytosol. Dehydroshikimate dehydratase (EC 4.2.1.118), encoded by WP_090748054.1.
- ATP + Coenzyme A + Ferulate => AMP + Diphosphate + Feruloyl-CoA in the cytosol. Feruloyl coenzyme A synthetase  AMP forming (EC 6.2.1.34), encoded by WP_090740179.1.
- H2O + Feruloyl-CoA => Acetyl-CoA + Vanillin in the cytosol. Enoyl coa hydratasealdolase (EC 4.1.2.41), no gene assigned.
- H2O + Nicotinamide adenine dinucleotide + Vanillin => 2 H+ + Nicotinamide adenine dinucleotide - reduced + Vanillate in the cytosol. VanillinNAD oxidoreductase (EC 1.2.1.67), encoded by WP_090744051.1.
- H+ + Nicotinamide adenine dinucleotide - reduced + O2 + Vanillate => Formaldehyde + H2O + Nicotinamide adenine dinucleotide + 3,4-Dihydroxybenzoate in the cytosol. Vanillateoxygen oxidoreductase  demethylating (EC 1.14.13.82), encoded by WP_090747069.1 and WP_090747071.1.

Genes: WP_090740163.1, WP_090740154.1, WP_090744275.1, WP_090740179.1, WP_090748054.1, WP_090740157.1, WP_090740165.1, WP_090740160.1, WP_090740162.1, WP_090744051.1, WP_090747069.1, WP_090747071.1